Organism: Suttonella indologenes. Proteins placed by automatic annotation (unreviewed entries).

Sub-pathway: glycolate from 2-phosphoglycolate
Step 1 of 1: phosphoglycolate phosphatase (EC 3.1.3.18). Genes: gph_1 (NCTC10717_00269, A0A380MKW5)
  2-phosphoglycolate + H2O = glycolate + phosphate [RHEA:14369]

Pathway: glycolate biosynthesis (organic acid metabolism) in Suttonella indologenes.
